# Protein biosynthesis > ribosome biogenesis > rRNA biosynthesis > post-transcriptional rRNA modification > methylation > C/D small nucleolar ribonucleoprotein (snoRNP) rRNA methylation complex > auxiliary assembly component NUFIP

Organism: Beta vulgaris subsp. vulgaris
Source: MapMan bin assignment (MapMan store resource 534)

Genes assigned to this bin (1):
- bv_003530_mngq

Identifier: 17.1.1.2.1.5.5
Parent bin: Protein biosynthesis > ribosome biogenesis > rRNA biosynthesis > post-transcriptional rRNA modification > methylation > C/D small nucleolar ribonucleoprotein (snoRNP) rRNA methylation complex
